A KEGG organism pathway
Organism: Bradyrhizobium ottawaense (Prokaryotes > Bacteria > Alphaproteobacteria > Bradyrhizobium)
Projected from a reference pathway through KEGG orthologs, so not all of it need apply to this organism.

[Reaction sequence 1]
1. beta-D-Glucose 6-phosphate => D-Glucono-1,5-lactone 6-phosphate. beta-D-Glucose 6-phosphate + NADP+ <=> D-Glucono-1,5-lactone 6-phosphate + NADPH + H+ (R02736, EC 1.1.1.363, 1.1.1.49). Catalysed by glucose-6-phosphate 1-dehydrogenase: zwf (CIT37_20830). Alternatively: beta-D-Glucose 6-phosphate + NAD+ <=> D-Glucono-1,5-lactone 6-phosphate + NADH + H+ (R10907, EC 1.1.1.363). Catalysed by glucose-6-phosphate 1-dehydrogenase: zwf.
2. D-Glucono-1,5-lactone 6-phosphate => 6-Phospho-D-gluconate. D-Glucono-1,5-lactone 6-phosphate + H2O <=> 6-Phospho-D-gluconate (R02035, EC 3.1.1.31). Catalysed by 6-phosphogluconolactonase: pgl (CIT37_20825); 6-phosphogluconolactonase: CIT37_12580.
3. 6-Phospho-D-gluconate => D-Ribulose 5-phosphate. 6-Phospho-D-gluconate + NADP+ <=> D-Ribulose 5-phosphate + CO2 + NADPH + H+ (R01528, EC 1.1.1.44). Catalysed by 6-phosphogluconate dehydrogenase: gnd (CIT37_20835). Alternatively: 6-Phospho-D-gluconate + NAD+ <=> D-Ribulose 5-phosphate + CO2 + NADH + H+ (R10221, EC 1.1.1.343). Catalysed by 6-phosphogluconate dehydrogenase: gnd.
4. D-Ribulose 5-phosphate <=> D-Xylulose 5-phosphate (R01529, EC 5.1.3.1). Catalysed by ribulose-phosphate 3-epimerase: rpe (CIT37_25930), rpe (CIT37_40720).
5. From the product of step 3: D-Ribulose 5-phosphate <=> D-Ribose 5-phosphate. D-Ribose 5-phosphate <=> D-Ribulose 5-phosphate (R01056, EC 5.3.1.6). Catalysed by ribose 5-phosphate isomerase A: rpiA (CIT37_35145); ribose 5-phosphate isomerase B: rpiB (CIT37_33765).
6. D-Ribose 5-phosphate + D-Xylulose 5-phosphate <=> Sedoheptulose 7-phosphate + D-Glyceraldehyde 3-phosphate. Sedoheptulose 7-phosphate + D-Glyceraldehyde 3-phosphate <=> D-Ribose 5-phosphate + D-Xylulose 5-phosphate (R01641, EC 2.2.1.1). Catalysed by transketolase: CIT37_02130, CIT37_02135, tkt (CIT37_05855), CIT37_24255, CIT37_24260, CIT37_27195, CIT37_27200, CIT37_38175, CIT37_38180, tkt (CIT37_40745).
7. Sedoheptulose 7-phosphate + D-Glyceraldehyde 3-phosphate <=> D-Erythrose 4-phosphate + D-Fructose 6-phosphate (R08575, EC 2.2.1.2). Catalysed by transaldolase / glucose-6-phosphate isomerase: CIT37_20840.
8. D-Erythrose 4-phosphate + D-Xylulose 5-phosphate <=> D-Fructose 6-phosphate + D-Glyceraldehyde 3-phosphate. D-Fructose 6-phosphate + D-Glyceraldehyde 3-phosphate <=> D-Erythrose 4-phosphate + D-Xylulose 5-phosphate (R01067, EC 2.2.1.1). Catalysed by transketolase: CIT37_02130, CIT37_02135, tkt, CIT37_24255, CIT37_24260, CIT37_27195, CIT37_27200, CIT37_38175, CIT37_38180.
9. D-Fructose 6-phosphate <=> alpha-D-Glucose 6-phosphate. alpha-D-Glucose 6-phosphate <=> D-Fructose 6-phosphate (R13199, EC 5.3.1.9). Catalysed by transaldolase / glucose-6-phosphate isomerase: CIT37_20840.
10. alpha-D-Glucose 6-phosphate <=> beta-D-Glucose 6-phosphate (R02739, EC 5.3.1.9). Catalysed by transaldolase / glucose-6-phosphate isomerase: CIT37_20840.

[Further reactions]
- D-Fructose 1,6-bisphosphate <=> D-Glyceraldehyde 3-phosphate. D-Fructose 1,6-bisphosphate <=> Glycerone phosphate + D-Glyceraldehyde 3-phosphate (R01068, EC 4.1.2.13). Catalysed by fructose-bisphosphate aldolase, class I: CIT37_05875; fructose-bisphosphate aldolase, class II: fba (CIT37_05870), fba (CIT37_40740).
- 2-Dehydro-3-deoxy-6-phospho-D-gluconate <=> D-Glyceraldehyde 3-phosphate + Pyruvate (R05605, EC 4.1.2.14). Catalysed by 2-dehydro-3-deoxyphosphogluconate aldolase / (4S)-4-hydroxy-2-oxoglutarate aldolase: eda (CIT37_34395).
- D-Ribose 5-phosphate <=> 5-Phospho-alpha-D-ribose 1-diphosphate. ATP + D-Ribose 5-phosphate <=> AMP + 5-Phospho-alpha-D-ribose 1-diphosphate (R01049, EC 2.7.6.1). Catalysed by ribose-phosphate pyrophosphokinase: CIT37_17945, CIT37_37940.
- 2-Dehydro-3-deoxy-D-gluconate => 2-Dehydro-3-deoxy-6-phospho-D-gluconate. ATP + 2-Dehydro-3-deoxy-D-gluconate <=> ADP + 2-Dehydro-3-deoxy-6-phospho-D-gluconate (R01541, EC 2.7.1.45). Catalysed by 2-dehydro-3-deoxygluconokinase: CIT37_34400.
- D-Xylulose 5-phosphate => D-Glyceraldehyde 3-phosphate. D-Xylulose 5-phosphate + Orthophosphate <=> Acetyl phosphate + D-Glyceraldehyde 3-phosphate + H2O (R01621, EC 4.1.2.9). Catalysed by xylulose-5-phosphate/fructose-6-phosphate phosphoketolase: CIT37_41135.
- D-Fructose 1,6-bisphosphate => D-Fructose 6-phosphate. D-Fructose 1,6-bisphosphate + H2O <=> D-Fructose 6-phosphate + Orthophosphate (R00762, EC 3.1.3.11). Catalysed by fructose-1,6-bisphosphatase I: CIT37_40755; fructose-1,6-bisphosphatase II / sedoheptulose-1,7-bisphosphatase: glpX (CIT37_32355).
- alpha-D-Glucose 6-phosphate <=> beta-D-Fructose 6-phosphate (R02740, EC 5.3.1.9). Catalysed by transaldolase / glucose-6-phosphate isomerase: CIT37_20840.
- D-Gluconic acid => 6-Phospho-D-gluconate. ATP + D-Gluconic acid <=> ADP + 6-Phospho-D-gluconate (R01737, EC 2.7.1.12). Catalysed by gluconokinase: CIT37_20820.
- D-Glycerate => 2-Phospho-D-glycerate. D-Glycerate + ATP <=> 2-Phospho-D-glycerate + ADP (R08572, EC 2.7.1.165). Catalysed by glycerate 2-kinase: CIT37_06500.
- D-Glucono-1,5-lactone => D-Gluconic acid. D-Glucono-1,5-lactone + H2O <=> D-Gluconic acid (R01519, EC 3.1.1.17). Catalysed by gluconolactonase: CIT37_02115, CIT37_12530, CIT37_21120, CIT37_22355, CIT37_22735, CIT37_38805, CIT37_39480, CIT37_39520.
- D-Ribose <=> D-Ribose 5-phosphate. ATP + D-Ribose <=> ADP + D-Ribose 5-phosphate (R01051, EC 2.7.1.15). Catalysed by ribokinase: CIT37_04070, CIT37_33770, rbsK (CIT37_39400).
- alpha-D-Ribose 1-phosphate <=> D-Ribose 5-phosphate (R01057, EC 5.4.2.2). Catalysed by phosphoglucomutase: pgm (CIT37_00695); phosphomannomutase / phosphoglucomutase: CIT37_08445, CIT37_15095.
- beta-D-Glucose <=> D-Glucono-1,5-lactone. beta-D-Glucose + NAD+ <=> D-Glucono-1,5-lactone + NADH + H+ (R01520, EC 1.1.1.47). Catalysed by glucose 1-dehydrogenase: CIT37_19200, CIT37_20640.
- beta-D-Glucose <=> D-Glucono-1,5-lactone. beta-D-Glucose + NADP+ <=> D-Glucono-1,5-lactone + NADPH + H+ (R01521, EC 1.1.1.47). Catalysed by glucose 1-dehydrogenase: CIT37_19200, CIT37_20640.
- Deoxyribose <=> 2-Deoxy-D-ribose 5-phosphate. 2-Deoxy-D-ribose 5-phosphate + ADP <=> Deoxyribose + ATP (R02750, EC 2.7.1.15). Catalysed by ribokinase: CIT37_04070, CIT37_33770, rbsK.
- D-Ribose 1,5-bisphosphate => 5-Phospho-alpha-D-ribose 1-diphosphate. D-Ribose 1,5-bisphosphate + ATP <=> 5-Phospho-alpha-D-ribose 1-diphosphate + ADP (R06836, EC 2.7.4.23). Catalysed by ribose 1,5-bisphosphokinase: phnN (CIT37_07950).

[Compounds on the reference map, across all species]
Pyruvate; D-Glucose; D-Fructose 6-phosphate; D-Ribose 5-phosphate; D-Glyceraldehyde 3-phosphate; 5-Phospho-alpha-D-ribose 1-diphosphate; D-Ribose; 3-Phospho-D-glycerate; D-Glucono-1,5-lactone; D-Ribulose 5-phosphate; 2-Dehydro-3-deoxy-D-gluconate; beta-D-Glucose; D-Xylulose 5-phosphate; D-Gluconic acid; D-Glycerate; D-Erythrose 4-phosphate; 6-Phospho-D-gluconate; D-Fructose 1,6-bisphosphate; D-Glyceraldehyde; alpha-D-Ribose 1-phosphate; 2-Phospho-D-glycerate; alpha-D-Glucose 6-phosphate; 2-Deoxy-D-ribose 1-phosphate; 2-Deoxy-D-ribose 5-phosphate; D-Ribose 1,5-bisphosphate; beta-D-Glucose 6-phosphate; D-Ribulose 1,5-bisphosphate; 6-Phospho-2-dehydro-D-gluconate; D-Glucono-1,5-lactone 6-phosphate; Deoxyribose; Sedoheptulose; 2-Amino-2-deoxy-D-gluconate; 2-Dehydro-3-deoxy-6-phospho-D-gluconate; Sedoheptulose 7-phosphate; D-arabino-Hex-3-ulose 6-phosphate; 2-Keto-D-gluconic acid; D-Glucosaminate-6-phosphate

The pathway described above: Pentose phosphate pathway - Bradyrhizobium ottawaense
KEGG pathway bot00030
Class: Metabolism > Carbohydrate metabolism

The pentose phosphate pathway is a process of glucose turnover that produces NADPH as reducing equivalents and pentoses as essential parts of nucleotides. There are two different phases in the pathway. One is irreversible oxidative phase in which glucose-6P is converted to ribulose-5P by oxidative decarboxylation, and NADPH is generated. The other is reversible non-oxidative phase in which phosphorylated sugars are interconverted to generate xylulose-5P, ribulose-5P, and ribose-5P. Phosphoribosyl pyrophosphate (PRPP) formed from ribose-5P is an activated compound used in the biosynthesis of histidine and purine/pyrimidine nucleotides. This pathway map also shows the Entner-Doudoroff pathway where 6-P-gluconate is dehydrated and then cleaved into pyruvate and glyceraldehyde-3P.

[Modules complete in this genome]
- Pentose phosphate pathway (Pentose phosphate cycle) (M00004)
- PRPP biosynthesis, ribose-5P => PRPP (M00005)
- Pentose phosphate pathway, oxidative phase, glucose-6P => ribulose-5P (M00006)
- Pentose phosphate pathway, non-oxidative phase, fructose-6P => ribose-5P (M00007)

[Related pathways]
- Glycolysis / Gluconeogenesis; Pentose and glucuronate interconversions; Galactose metabolism; Purine metabolism; Pyrimidine metabolism; Histidine metabolism; Glyoxylate and dicarboxylate metabolism; Vitamin B6 metabolism
